Organism: Nocardia cyriacigeorgica GUH-2. Proteins placed by automatic annotation (unreviewed entries).

Member: assimilatory sulfite reductase (ferredoxin) (EC 1.8.7.1). Genes: nirB (NOCYR_4288, H6RBK4)
  hydrogen sulfide + 6 oxidized [2Fe-2S]-[ferredoxin] + 3 H2O = sulfite + 6 reduced [2Fe-2S]-[ferredoxin] + 7 H(+) [RHEA:23132]

Pathway: nitrate reduction (assimilation) (nitrogen metabolism) in Nocardia cyriacigeorgica GUH-2.
